Protein homeostasis > ubiquitin-proteasome system > ubiquitin-fold protein conjugation > Cullin-based ubiquitylation complexes > CUL3-BTB E3 ubiquitin ligase complexes > BTB/POZ substrate adaptor activities > substrate adaptor (BPM)
Solanum lycopersicum, MapMan bin assignment (PLAZA 5.0)

Identifier: 19.2.2.8.2.2.6
Parent bin: Protein homeostasis > ubiquitin-proteasome system > ubiquitin-fold protein conjugation > Cullin-based ubiquitylation complexes > CUL3-BTB E3 ubiquitin ligase complexes > BTB/POZ substrate adaptor activities

Genes assigned to this bin (5):
LOC101249364, LOC101243825, LOC101265402, LOC101252710, LOC101262855
